Pathway: Nucleotide excision repair - Agrobacterium pusense CFBP5875
KEGG pathway rpus03420
Organism: Agrobacterium pusense CFBP5875 (Prokaryotes > Bacteria > Alphaproteobacteria > Agrobacterium)
Derived from the reference map by orthology, which does not show that the pathway is active here.
Class: Genetic Information Processing > Replication and repair

Nucleotide excision repair (NER) is a mechanism to recognize and repair bulky DNA damage caused by compounds, environmental carcinogens, and exposure to UV-light. In humans hereditary defects in the NER pathway are linked to at least three diseases: xeroderma pigmentosum (XP), Cockayne syndrome (CS), and trichothiodystrophy (TTD). The repair of damaged DNA involves at least 30 polypeptides within two different sub-pathways of NER known as transcription-coupled repair (TCR-NER) and global genome repair (GGR-NER). TCR refers to the expedited repair of lesions located in the actively transcribed strand of genes by RNA polymerase II (RNAP II). In GGR-NER the first step of damage recognition involves XPC-hHR23B complex together with XPE complex (in prokaryotes, uvrAB complex). The following steps of GGR-NER and TCR-NER are similar.

## Genes
* mfd (CFBP5875_07495): transcription-repair coupling factor [K03723; EC 5.6.2.4]
* uvrA (CFBP5875_06075): excinuclease ABC subunit UvrA [K03701]
* uvrB (CFBP5875_08465): excinuclease ABC subunit UvrB [K03702]
* uvrC (CFBP5875_04365): excinuclease ABC subunit UvrC [K03703]
* CFBP5875_03535: ATP-dependent helicase [K03657; EC 5.6.2.4]
* CFBP5875_08750: ATP-dependent DNA helicase [K03657; EC 5.6.2.4]
* CFBP5875_22135: ATP-dependent helicase [K03657; EC 5.6.2.4]
* polA (CFBP5875_13130): DNA polymerase I [K02335; EC 2.7.7.7]
* ligA (CFBP5875_08850): NAD-dependent DNA ligase LigA [K01972; EC 6.5.1.2]
